Pentose phosphate pathway - Sutterella megalosphaeroides
KEGG pathway sutt00030
Organism: Sutterella megalosphaeroides (Prokaryotes > Bacteria > Betaproteobacteria > Sutterella)
Derived from the reference map by orthology, which does not show that the pathway is active here.
Only part of this genome's gene assignments is listed here.
Class: Metabolism > Carbohydrate metabolism

The pentose phosphate pathway is a process of glucose turnover that produces NADPH as reducing equivalents and pentoses as essential parts of nucleotides. There are two different phases in the pathway. One is irreversible oxidative phase in which glucose-6P is converted to ribulose-5P by oxidative decarboxylation, and NADPH is generated. The other is reversible non-oxidative phase in which phosphorylated sugars are interconverted to generate xylulose-5P, ribulose-5P, and ribose-5P. Phosphoribosyl pyrophosphate (PRPP) formed from ribose-5P is an activated compound used in the biosynthesis of histidine and purine/pyrimidine nucleotides. This pathway map also shows the Entner-Doudoroff pathway where 6-P-gluconate is dehydrated and then cleaved into pyruvate and glyceraldehyde-3P.

Pentose phosphate pathway (Pentose phosphate cycle) (module M00004, partly present)
(1) beta-D-Glucose 6-phosphate => D-Glucono-1,5-lactone 6-phosphate. Reaction R02736 or R10907.
(2) D-Glucono-1,5-lactone 6-phosphate => 6-Phospho-D-gluconate. Reaction R02035.
(3) 6-Phospho-D-gluconate => D-Ribulose 5-phosphate. Reaction R01528 or R10221.
(4) D-Ribulose 5-phosphate <=> D-Xylulose 5-phosphate (R01529, EC 5.1.3.1). Catalysed by ribulose-phosphate 3-epimerase: rpe (SUTMEG_03460).
(5) From the product of step 3: D-Ribulose 5-phosphate <=> D-Ribose 5-phosphate. D-Ribose 5-phosphate <=> D-Ribulose 5-phosphate (R01056, EC 5.3.1.6). Catalysed by ribose 5-phosphate isomerase A: rpiA (SUTMEG_05400).
(6) D-Ribose 5-phosphate + D-Xylulose 5-phosphate <=> Sedoheptulose 7-phosphate + D-Glyceraldehyde 3-phosphate. Sedoheptulose 7-phosphate + D-Glyceraldehyde 3-phosphate <=> D-Ribose 5-phosphate + D-Xylulose 5-phosphate (R01641, EC 2.2.1.1). Catalysed by transketolase: tktA (SUTMEG_04420).
(7) Sedoheptulose 7-phosphate + D-Glyceraldehyde 3-phosphate <=> D-Erythrose 4-phosphate + D-Fructose 6-phosphate. Reaction R08575.
(8) D-Erythrose 4-phosphate + D-Xylulose 5-phosphate <=> D-Fructose 6-phosphate + D-Glyceraldehyde 3-phosphate. D-Fructose 6-phosphate + D-Glyceraldehyde 3-phosphate <=> D-Erythrose 4-phosphate + D-Xylulose 5-phosphate (R01067, EC 2.2.1.1). Catalysed by transketolase: tktA.
(9) D-Fructose 6-phosphate <=> alpha-D-Glucose 6-phosphate. alpha-D-Glucose 6-phosphate <=> D-Fructose 6-phosphate (R13199, EC 5.3.1.9). Catalysed by glucose-6-phosphate isomerase: pgi (SUTMEG_00470).
(10) alpha-D-Glucose 6-phosphate <=> beta-D-Glucose 6-phosphate (R02739, EC 5.3.1.9). Catalysed by glucose-6-phosphate isomerase: pgi.

Further reactions
D-Fructose 1,6-bisphosphate <=> D-Glyceraldehyde 3-phosphate. D-Fructose 1,6-bisphosphate <=> Glycerone phosphate + D-Glyceraldehyde 3-phosphate (R01068, EC 4.1.2.13). Catalysed by fructose-bisphosphate aldolase, class II: cbbA (SUTMEG_20470).
D-Ribose 5-phosphate <=> 5-Phospho-alpha-D-ribose 1-diphosphate. ATP + D-Ribose 5-phosphate <=> AMP + 5-Phospho-alpha-D-ribose 1-diphosphate (R01049, EC 2.7.6.1). Catalysed by ribose-phosphate pyrophosphokinase: prs (SUTMEG_00990).
D-Fructose 1,6-bisphosphate => D-Fructose 6-phosphate. D-Fructose 1,6-bisphosphate + H2O <=> D-Fructose 6-phosphate + Orthophosphate (R00762, EC 3.1.3.11). Catalysed by fructose-1,6-bisphosphatase I: fbp (SUTMEG_20680).
alpha-D-Glucose 6-phosphate <=> beta-D-Fructose 6-phosphate (R02740, EC 5.3.1.9). Catalysed by glucose-6-phosphate isomerase: pgi.
D-Ribose <=> D-Ribose 5-phosphate. ATP + D-Ribose <=> ADP + D-Ribose 5-phosphate (R01051, EC 2.7.1.15). Catalysed by ribokinase: rbsK (SUTMEG_09420).
alpha-D-Ribose 1-phosphate <=> D-Ribose 5-phosphate (R01057, EC 5.4.2.2). Catalysed by phosphomannomutase / phosphoglucomutase: pgm (SUTMEG_00480).
2-Amino-2-deoxy-D-gluconate => 2-Dehydro-3-deoxy-D-gluconate. 2-Amino-2-deoxy-D-gluconate <=> 2-Dehydro-3-deoxy-D-gluconate + Ammonia (R01544, EC 4.3.1.9). Catalysed by glucosaminate ammonia-lyase: trxB (SUTMEG_20070).
Deoxyribose <=> 2-Deoxy-D-ribose 5-phosphate. 2-Deoxy-D-ribose 5-phosphate + ADP <=> Deoxyribose + ATP (R02750, EC 2.7.1.15). Catalysed by ribokinase: rbsK.

Modules complete in this genome
PRPP biosynthesis, ribose-5P => PRPP (M00005)
